Organism: Ornithinibacillus halophilus. Proteins placed by automatic annotation (unreviewed entries).

Other members. Genes: efp (SAMN05216225_1001455, A0A1M5CZH7)

Pathway: polypeptide chain elongation (protein biosynthesis) in Ornithinibacillus halophilus.
